A KEGG organism pathway
Organism: Mangrovivirga cuniculi (Prokaryotes > Bacteria > Bacteroidota > Mangrovivirga)
Projected from a reference pathway through KEGG orthologs, so not all of it need apply to this organism.

Genes
  DCC35_00640: molecular chaperone HtpG [K04079]
  DCC35_05600: heat-shock protein Hsp20 [K13993]
  DCC35_10525: heat-shock protein [K13993]

This pathway is Protein processing in endoplasmic reticulum - Mangrovivirga cuniculi.
KEGG pathway fpf04141
Class: Genetic Information Processing > Folding, sorting and degradation
